Protein modification > glycosylation > N-linked glycosylation > complex N-glycan maturation > class-I glucosidase I
Ananas comosus, MapMan bin assignment (PLAZA 5.0)

Identifier: 18.1.1.6.1
Parent bin: Protein modification > glycosylation > N-linked glycosylation > complex N-glycan maturation

Genes assigned to this bin (1):
- LOC109712102 (mannosyl-oligosaccharide glucosidase GCS1)
